Organism: Cognaticolwellia beringensis. Proteins placed by automatic annotation (unreviewed entries).

Sub-pathway: UDP from UMP (UMPK route)
Step 1 of 1: UMP kinase (EC 2.7.4.22). Genes: pyrH (B5D82_16305, A0A222GBM1)
  UMP + ATP = UDP + ADP [RHEA:24400]

Sub-pathway: CTP from UDP
Step 2 of 2: CTP synthase (glutamine hydrolyzing) (EC 6.3.4.2). Genes: pyrG (B5D82_02980, A0A222G520)
  UTP + L-glutamine + ATP + H2O = CTP + L-glutamate + ADP + phosphate + 2 H(+) [RHEA:26426]
  L-glutamine + H2O = L-glutamate + NH4(+) [RHEA:15889]
  UTP + NH4(+) + ATP = CTP + ADP + phosphate + 2 H(+) [RHEA:16597]

Pathway: CTP biosynthesis via de novo pathway (pyrimidine metabolism) in Cognaticolwellia beringensis.
